Fructose and mannose metabolism - Streptomyces clavuligerus
KEGG pathway sclf00051
Organism: Streptomyces clavuligerus (Prokaryotes > Bacteria > Actinomycetota > Streptomyces)
The steps and any description are KEGG's general ones. This genome's genes are matched to them by orthology.
Class: Metabolism > Carbohydrate metabolism

GDP-Man biosynthesis, Fru-6P => GDP-Man (module M01000, complete in this genome):
1) D-Fructose 6-phosphate <=> D-Mannose 6-phosphate. D-Mannose 6-phosphate <=> D-Fructose 6-phosphate (R00772, EC 5.3.1.8). Catalysed by mannose-6-phosphate isomerase: BB341_17765.
2) D-Mannose 6-phosphate <=> D-Mannose 1-phosphate (R01818, EC 5.4.2.8). Catalysed by phosphomannomutase: BB341_09590, BB341_17750; mannose-1-phosphate guanylyltransferase / phosphomannomutase: BB341_24815.
3) D-Mannose 1-phosphate => GDP-mannose. GTP + D-Mannose 1-phosphate <=> Diphosphate + GDP-mannose (R00885, EC 2.7.7.13). Catalysed by mannose-1-phosphate guanylyltransferase: BB341_17700; mannose-1-phosphate guanylyltransferase / phosphomannomutase: BB341_24815.

Further reactions:
* D-Fructose => D-Fructose 6-phosphate. ATP + D-Fructose <=> ADP + D-Fructose 6-phosphate (R00760, EC 2.7.1.4). Catalysed by fructokinase: BB341_22270.
* D-Fructose 6-phosphate => D-Fructose 1,6-bisphosphate. ATP + D-Fructose 6-phosphate <=> ADP + D-Fructose 1,6-bisphosphate (R00756, EC 2.7.1.11). Catalysed by ATP-dependent phosphofructokinase / diphosphate-dependent phosphofructokinase: BB341_07185, BB341_25335, BB341_21445.
* D-Fructose 1,6-bisphosphate => D-Fructose 6-phosphate. D-Fructose 1,6-bisphosphate + H2O <=> D-Fructose 6-phosphate + Orthophosphate (R00762, EC 3.1.3.11). Catalysed by fructose-1,6-bisphosphatase II: BB341_08980.
* D-Fructose 6-phosphate <=> D-Fructose 1,6-bisphosphate. Diphosphate + D-Fructose 6-phosphate <=> Orthophosphate + D-Fructose 1,6-bisphosphate (R00764, EC 2.7.1.90). Catalysed by ATP-dependent phosphofructokinase / diphosphate-dependent phosphofructokinase: BB341_07185, BB341_25335, BB341_21445.
* D-Fructose 1,6-bisphosphate <=> D-Glyceraldehyde 3-phosphate. D-Fructose 1,6-bisphosphate <=> Glycerone phosphate + D-Glyceraldehyde 3-phosphate (R01068, EC 4.1.2.13). Catalysed by fructose-bisphosphate aldolase, class II: BB341_15265, BB341_12300.
* D-Glyceraldehyde 3-phosphate <=> Glycerone phosphate (R01015, EC 5.3.1.1). Catalysed by triosephosphate isomerase (TIM): BB341_22330.
* D-Fructose 1-phosphate <=> Glycerone phosphate + D-Glyceraldehyde (R02568, EC 4.1.2.13). Catalysed by fructose-bisphosphate aldolase, class II: BB341_15265, BB341_12300.
* GDP-mannose => GDP-D-mannuronate. GDP-mannose + H2O + 2 NAD+ <=> GDP-D-mannuronate + 2 NADH + 2 H+ (R00880, EC 1.1.1.132). Catalysed by GDP-mannose 6-dehydrogenase: BB341_00345.
* 1,4-beta-D-Mannan => D-Mannose. 1,4-beta-D-Mannan + (n-1) H2O <=> n D-Mannose (R01332, EC 3.2.1.78). Catalysed by mannan endo-1,4-beta-mannosidase: BB341_16230.
* L-Fuculose 1-phosphate => (S)-Lactaldehyde + Glycerone phosphate. L-Fuculose 1-phosphate <=> Glycerone phosphate + (S)-Lactaldehyde (R02262, EC 4.1.2.17). Catalysed by L-fuculose-phosphate aldolase: BB341_22715.
* D-Allose 6-phosphate <=> D-Allulose 6-phosphate (R09030, EC 5.3.1.6). Catalysed by ribose 5-phosphate isomerase B: BB341_19305, BB341_28155.
* L-Fucose => L-Fucono-1,5-lactone. L-Fucose + NAD+ <=> L-Fucono-1,5-lactone + NADH + H+ (R08926, EC 1.1.1.122). Catalysed by D-threo-aldose 1-dehydrogenase: BB341_01855.
* L-Fucono-1,5-lactone => L-Fuconate. L-Fucono-1,5-lactone + H2O <=> L-Fuconate (R10689, EC 3.1.1.120). Catalysed by L-fucono-1,5-lactonase: BB341_01845.
* L-Fuconate => 2-Dehydro-3-deoxy-L-fuconate. L-Fuconate <=> 2-Dehydro-3-deoxy-L-fuconate + H2O (R03688, EC 4.2.1.68). Catalysed by L-fuconate dehydratase: BB341_23540.
* D-Mannitol 1-phosphate <=> Mannitol. D-Mannitol 1-phosphate + H2O <=> Mannitol + Orthophosphate (R02167, EC 3.1.3.22). Catalysed by mannitol-1-/sugar-/sorbitol-6-phosphatase: BB341_29025, BB341_20370.

Modules complete in this genome:
* GDP-Man biosynthesis, Fru-6P => GDP-Man (M01000)
